Gluconeogenesis in Georgenia satyanarayanai

Class: Carbohydrate biosynthesis. Proteins placed by automatic annotation (unreviewed entries).

Member: glucose-6-phosphate isomerase (EC 5.3.1.9). Genes: pgi (SAMN05216184_101707, A0A2Y8ZZQ4)
  alpha-D-glucose 6-phosphate = beta-D-fructose 6-phosphate [RHEA:11816]
Member: triose-phosphate isomerase (EC 5.3.1.1). Genes: tpiA (SAMN05216184_101615, A0A2Y8ZZC8)
  D-glyceraldehyde 3-phosphate = dihydroxyacetone phosphate [RHEA:18585]
